Organism: Arabidopsis thaliana
Source: MapMan bin assignment (Mercator4 X4, Ensembl Plants 39)

Genes assigned to this bin (4):
UDG4, UGD2, UGD1, AT3G01010

MapMan bin: Carbohydrate metabolism > nucleotide sugar biosynthesis > UDP-D-glucuronic acid synthesis > UDP-D-glucose 6-dehydrogenase
Identifier: 3.8.3.1
Parent bin: Carbohydrate metabolism > nucleotide sugar biosynthesis > UDP-D-glucuronic acid synthesis
